One subsystem of EMBL GEMs Vibrio vulnificus CECT 4999, a genome-scale metabolic model of Vibrio vulnificus CECT 4999: 3 reactions and 5 genes.
The model file names no subsystems; reactions are grouped by the subsystem or pathway that their identifiers have in BiGG, VMH, KEGG or MetaCyc, so a group may be only a fragment of its pathway.

1. Alcohol dehydrogenase  glycerol  NADP, EC 1.1.1.72
   D-Glyceraldehyde + H+ + Nicotinamide adenine dinucleotide phosphate - reduced → Glycerol + Nicotinamide adenine dinucleotide phosphate  (cytosol)
   Genes: WP_039452683.1

2. Dihydroxyacetone kinase, EC 2.7.1.29
   ATP + Dihydroxyacetone → ADP + Dihydroxyacetone phosphate + H+  (cytosol)
   Genes: WP_015728093.1

3. D-Glyceraldehyde dehydrogenase, EC 1.2.1.3
   D-Glyceraldehyde + H2O + Nicotinamide adenine dinucleotide → (R)-Glycerate + 2 H+ + Nicotinamide adenine dinucleotide - reduced  (cytosol)
   Genes: WP_017421553.1 or WP_039448457.1 or WP_088900049.1

Subsystem: Glycerolipid metabolism